2799636.3 (emmamglass/ProbioticsAndWomensHealth): Phenylalanine, tyrosine and tryptophan biosynthesis
Organism: Catonella massiliensis
21 reactions and 19 genes.
The model file names no subsystems; reactions are grouped by the subsystem or pathway that their identifiers have in BiGG, VMH, KEGG or MetaCyc, so a group may be only a fragment of its pathway.
The model names genes by KEGG entries, such as bprs:CK3_17120. These are probably homologs, not this organism's own genes.

- Shikimate + NAD <-> NADH + H+ + 3-Dehydroshikimate in the cytosol. shikimate:NAD+ 3-oxidoreductase (EC 1.1.1.-, 1.1.1.282), encoded by bprs:CK3_17120 or rho:RHOM_13075.
- 5-Dehydroquinate <-> 3-Dehydroshikimate + H2O in the cytosol. 3-DEHYDROQUINATE-DEHYDRATASE-RXN (EC 4.2.1.10), encoded by rum:CK1_34280 or puv:PUV_21100.
- NADP + Shikimate <-> NADPH + H+ + 3-Dehydroshikimate in the cytosol. Shikimate 5-Dehydrogenase (EC 1.1.1.25, 1.1.1.282), encoded by bprs:CK3_17120 or rho:RHOM_13075 or puv:PUV_21100.
- Quinate + NADP <-> NADPH + H+ + 5-Dehydroquinate in the cytosol. L-quinate:NADP+ 3-oxidoreductase (EC 1.1.1.282), encoded by bprs:CK3_17120 or rho:RHOM_13075.
- Quinate + NAD <-> 5-Dehydroquinate + NADH + H+ in the cytosol. L-Quinate:Nad+ 3-Oxidoreductase (EC 1.1.1.24, 1.1.1.282), encoded by bprs:CK3_17120 or rho:RHOM_13075.
- Pretyrosine + Oxaloacetate <-> Prephenate + L-Aspartate in the cytosol. L-arogenate:2-oxoglutarate aminotransferase (EC 2.6.1.57, 2.6.1.78), encoded by mdv:C5Q96_00430.
- NAD + Prephenate -> NADH + CO2 + p-hydroxyphenylpyruvate in the cytosol. Prephenate Dehydrogenase (EC 1.3.1.12), encoded by acel:acsn021_21200.
- H+ + Prephenate -> H2O + CO2 + Phenylpyruvate in the cytosol. Prephenate Dehydratase (EC 4.2.1.51, 4.2.1.91), encoded by anr:Ana3638_20085 or sri:SELR_07540.
- H2O + Phosphoenolpyruvate + D-Erythrose4-phosphate -> DAHP + Phosphate in the cytosol. Dahpsyn-Rxn.N (EC 2.5.1.54, 4.1.2.15), encoded by rix:RO1_32190.
- DAHP -> Phosphate + 5-Dehydroquinate in the cytosol. 3-Dehydroquinate-Synthase-Rxn.D (EC 4.2.3.4), encoded by anr:Ana3638_16915.
- ATP + Shikimate <-> ADP + H+ + 3-phosphoshikimate in the cytosol. ATP:shikimate 3-phosphotransferase (EC 2.7.1.71), encoded by bhan:CGC63_00635 or cfm:BJL90_07830.
- 3-phosphoshikimate + Phosphoenolpyruvate -> Phosphate + 5-O--1-Carboxyvinyl-3-phosphoshikimate in the cytosol. 3-Phosphoshikimate 1-Carboxyvinyltransferase (EC 2.5.1.19), encoded by cle:Clole_0533.
- 5-O--1-Carboxyvinyl-3-phosphoshikimate -> Chorismate + Phosphate in the cytosol. Chorismate Synthase (EC 4.2.3.5), encoded by ehl:EHLA_1798.
- Chorismate -> Prephenate in the cytosol. Chorismate Mutase (EC 5.4.99.5), encoded by blab:EYS05_08575 or anr:Ana3638_20085.
- L-Glutamine + Chorismate -> Anthranilate + Pyruvate + L-Glutamate + H+ in the cytosol. ANS (EC 4.1.3.27), encoded by sen:SACE_5354.
- Anthranilate + PRPP -> N-5-phosphoribosyl-anthranilate + PPi + H+ in the cytosol. ANPRT (EC 2.4.2.18), encoded by daa:AKL17_1428.
- NH3 + Chorismate -> H2O + Pyruvate + H+ + Anthranilate in the cytosol. Chorismate Pyruvate-Lyase (Amino-Accepting; Anthranilate-Forming) (EC 4.1.3.27), encoded by sen:SACE_5354.
- 1-(2-carboxyphenylamino)-1-deoxyribulose 5-phosphate + H+ -> H2O + CO2 + Indoleglycerol phosphate in the cytosol. 1-(2-Carboxyphenylamino)-1-deoxy-D-ribulose-5-phosphate (EC 4.1.1.48), encoded by dey:HYN24_12705.
- Indoleglycerol phosphate <-> indol + Glyceraldehyde3-phosphate in the cytosol. (1S,2R)-1-C-(Indol-3-Yl)Glycerol 3-Phosphate D-Glyceraldehyde-3-Phosphate-Lyase (EC 4.1.2.8, 4.2.1.20), encoded by faa:HMPREF0389_00615.
- L-Serine + indol -> L-Tryptophan + H2O in the cytosol. L-Serine hydro-lyase (adding indoleglycerol-phosphate) (EC 4.2.1.122, 4.2.1.20), encoded by faa:HMPREF0389_00615.
- H+ + Pretyrosine -> H2O + CO2 + L-Phenylalanine in the cytosol. L-Arogenate hydro-lyase (decarboxylating) (EC 4.2.1.51, 4.2.1.91), encoded by anr:Ana3638_20085 or sri:SELR_07540.